Pathway: Other glycan degradation - Muscardinus avellanarius (hazel dormouse)
KEGG pathway mave00511
Organism: Muscardinus avellanarius (hazel dormouse)
Projected from a reference pathway through KEGG orthologs, so not all of it need apply to this organism.
Only part of this genome's gene assignments is listed here.
Class: Metabolism > Glycan biosynthesis and metabolism

[Genes]
MAN2C1 (308260368): alpha-mannosidase [K01191; EC 3.2.1.24]
FUCA1 (308260006): alpha-L-fucosidase [K01206; EC 3.2.1.51]
FUCA2 (308266118): alpha-L-fucosidase [K01206; EC 3.2.1.51]
MAN2B1 (308276553): lysosomal alpha-mannosidase [K12311; EC 3.2.1.24]
HEXD (308275824): hexosaminidase [K14459; EC 3.2.1.52]
GBA2 (308272003): non-lysosomal glucosylceramidase [K17108; EC 3.2.1.45]
